# Pyruvate metabolism - Lacticaseibacillus huelsenbergensis
KEGG pathway lhn00620
Organism: Lacticaseibacillus huelsenbergensis (Prokaryotes > Bacteria > Bacilli > Lacticaseibacillus)
Derived from the reference map by orthology, which does not show that the pathway is active here.
Only part of this genome's gene assignments is listed here.
Class: Metabolism > Carbohydrate metabolism

Pyruvate oxidation, pyruvate => acetyl-CoA (module M00307, complete in this genome)
1. Pyruvate + Thiamin diphosphate => 2-(alpha-Hydroxyethyl)thiamine diphosphate. Pyruvate + Thiamin diphosphate <=> 2-(alpha-Hydroxyethyl)thiamine diphosphate + CO2 (R00014, EC 1.2.4.1). Catalysed by pyruvate dehydrogenase E1 component subunit alpha: pdhA (LHUE1_002376); pyruvate dehydrogenase E1 component subunit beta: LHUE1_002377.
2. 2-(alpha-Hydroxyethyl)thiamine diphosphate + Enzyme N6-(lipoyl)lysine <=> [Dihydrolipoyllysine-residue acetyltransferase] S-acetyldihydrolipoyllysine + Thiamin diphosphate (R03270, EC 1.2.4.1). Catalysed by pyruvate dehydrogenase E1 component subunit alpha: pdhA; pyruvate dehydrogenase E1 component subunit beta: LHUE1_002377.
3. [Dihydrolipoyllysine-residue acetyltransferase] S-acetyldihydrolipoyllysine <=> Acetyl-CoA + Enzyme N6-(dihydrolipoyl)lysine. Acetyl-CoA + Enzyme N6-(dihydrolipoyl)lysine <=> CoA + [Dihydrolipoyllysine-residue acetyltransferase] S-acetyldihydrolipoyllysine (R02569, EC 2.3.1.12). Catalysed by pyruvate dehydrogenase E2 component (dihydrolipoyllysine-residue acetyltransferase): LHUE1_002378.
Alternative to steps 1-3: Pyruvate => Acetyl-CoA. Pyruvate + CoA + NAD+ <=> Acetyl-CoA + CO2 + NADH + H+ (R00209, EC 1.2.1.104). Catalysed by pyruvate dehydrogenase E1 component subunit alpha: pdhA; pyruvate dehydrogenase E1 component subunit beta: LHUE1_002377; dihydrolipoyl dehydrogenase: lpdA (LHUE1_002379); pyruvate dehydrogenase E2 component (dihydrolipoyllysine-residue acetyltransferase): LHUE1_002378.
4. Enzyme N6-(dihydrolipoyl)lysine <=> Enzyme N6-(lipoyl)lysine. Enzyme N6-(dihydrolipoyl)lysine + NAD+ <=> Enzyme N6-(lipoyl)lysine + NADH + H+ (R07618, EC 1.8.1.4). Catalysed by dihydrolipoyl dehydrogenase: lpdA.

Phosphate acetyltransferase-acetate kinase pathway, acetyl-CoA => acetate (module M00579, complete in this genome)
1. Acetyl-CoA <=> Acetyl phosphate. Acetyl-CoA + Orthophosphate <=> CoA + Acetyl phosphate (R00230, EC 2.3.1.8). Catalysed by phosphate acetyltransferase: pta (LHUE1_002046).
2. Acetyl phosphate <=> Acetate. ATP + Acetate <=> ADP + Acetyl phosphate (R00315, EC 2.7.2.1). Catalysed by acetate kinase: LHUE1_000285.

Further reactions
Pyruvate <=> Phosphoenolpyruvate. ATP + Pyruvate + Orthophosphate <=> AMP + Phosphoenolpyruvate + Diphosphate (R00206, EC 2.7.9.1). Catalysed by pyruvate, orthophosphate dikinase: ppdK (LHUE1_000442).
Phosphoenolpyruvate => Pyruvate. ATP + Pyruvate <=> ADP + Phosphoenolpyruvate (R00200, EC 2.7.1.40). Catalysed by pyruvate kinase: pyk (LHUE1_002428).
Pyruvate => Acetyl phosphate. Pyruvate + Orthophosphate + Oxygen <=> Acetyl phosphate + Hydrogen peroxide + CO2 (R00207, EC 1.2.3.3). Catalysed by pyruvate oxidase: spxB (LHUE1_000255), spxB (LHUE1_001443), spxB (LHUE1_002812).
Acetyl phosphate => Acetate. Acetyl phosphate + H2O <=> Acetate + Orthophosphate (R00317, EC 3.6.1.7). Catalysed by acylphosphatase: LHUE1_002712.
Acetyl-CoA + Formate <=> Pyruvate. Acetyl-CoA + Formate <=> CoA + Pyruvate (R00212, EC 2.3.1.54). Catalysed by formate C-acetyltransferase: pflB (LHUE1_002474).
Acetyl-CoA => Acetoacetyl-CoA. 2 Acetyl-CoA <=> CoA + Acetoacetyl-CoA (R00238, EC 2.3.1.9). Catalysed by acetyl-CoA C-acetyltransferase: LHUE1_002815.
Pyruvate => Oxaloacetate. ATP + Pyruvate + HCO3- <=> ADP + Orthophosphate + Oxaloacetate (R00344, EC 6.4.1.1). Catalysed by pyruvate carboxylase: LHUE1_002385.
Acetyl-CoA => Malonyl-CoA. ATP + Acetyl-CoA + HCO3- <=> ADP + Orthophosphate + Malonyl-CoA (R00742, EC 6.4.1.2). Catalysed by acetyl-CoA carboxylase carboxyl transferase subunit alpha: LHUE1_000222; acetyl-CoA carboxylase carboxyl transferase subunit beta: accD (LHUE1_000223); acetyl-CoA carboxylase biotin carboxyl carrier protein: accB (LHUE1_000226).
Pyruvate <=> (R)-Lactate. (R)-Lactate + Quinone <=> Pyruvate + Hydroquinone (R11591, EC 1.1.5.12). Catalysed by D-lactate dehydrogenase (quinone): dld (LHUE1_001647).
(R)-Lactate <=> Pyruvate. (R)-Lactate + NAD+ <=> Pyruvate + NADH + H+ (R00704, EC 1.1.1.28). Catalysed by D-lactate dehydrogenase (quinone): dld.
Oxaloacetate <=> Phosphoenolpyruvate. ATP + Oxaloacetate <=> ADP + Phosphoenolpyruvate + CO2 (R00341, EC 4.1.1.49). Catalysed by phosphoenolpyruvate carboxykinase (ATP): LHUE1_002852.
Phosphoenolpyruvate => Pyruvate. Nucleoside triphosphate + Pyruvate <=> NDP + Phosphoenolpyruvate (R02320, EC 2.7.1.40). Catalysed by pyruvate kinase: pyk.
Oxaloacetate => Pyruvate. Oxaloacetate + 2 Sodium cation <=> Pyruvate + CO2 + 2 Sodium cation (R12212, EC 7.2.4.2). Catalysed by oxaloacetate decarboxylase (Na+ extruding) subunit alpha: LHUE1_000023.
(S)-Malate <=> Fumarate. (S)-Malate <=> Fumarate + H2O (R01082, EC 4.2.1.2). Catalysed by fumarate hydratase, class II: LHUE1_000491.
(S)-Malate => (S)-Lactate. (S)-Malate <=> (S)-Lactate + CO2 (R11074, EC 4.1.1.101). Catalysed by malolactic enzyme: LHUE1_001806.
Acetaldehyde <=> Acetyl-CoA. Acetaldehyde + CoA + NAD+ <=> Acetyl-CoA + NADH + H+ (R00228, EC 1.2.1.10). Catalysed by acetaldehyde dehydrogenase / alcohol dehydrogenase: adhE (LHUE1_001835).
Ethanol <=> Acetaldehyde. Ethanol + NAD+ <=> Acetaldehyde + NADH + H+ (R00754, EC 1.1.1.1). Catalysed by acetaldehyde dehydrogenase / alcohol dehydrogenase: adhE.

Modules complete in this genome
Phosphate acetyltransferase-acetate kinase pathway, acetyl-CoA => acetate (M00579)
Pyruvate oxidation, pyruvate => acetyl-CoA (M00307)
